Chorismate biosynthesis in Wenjunlia vitaminophila

Class: Metabolic intermediate biosynthesis. Proteins placed by automatic annotation (unreviewed entries).

Sub-pathway: chorismate from D-erythrose 4-phosphate and phosphoenolpyruvate
Step 1 of 7: 3-deoxy-7-phosphoheptulonate synthase (EC 2.5.1.54). Genes: AQ490_16960 (A0A0T6LVL4)
  D-erythrose 4-phosphate + phosphoenolpyruvate + H2O = 7-phospho-2-dehydro-3-deoxy-D-arabino-heptonate + phosphate [RHEA:14717]
Step 2 of 7: 3-dehydroquinate synthase (EC 4.2.3.4). Genes: aroB (AQ490_14865, A0A0T6LWH8)
  7-phospho-2-dehydro-3-deoxy-D-arabino-heptonate = 3-dehydroquinate + phosphate [RHEA:21968]
Step 3 of 7: 3-dehydroquinate dehydratase (EC 4.2.1.10). Genes: aroQ (AQ490_14870, A0A0T6LWD8)
  3-dehydroquinate = 3-dehydroshikimate + H2O [RHEA:21096]
Step 5 of 7: shikimate kinase (EC 2.7.1.71). Genes: aroK (AQ490_14860, A0A0T6LWJ1)
  shikimate + ATP = 3-phosphoshikimate + ADP + H(+) [RHEA:13121]
Step 6 of 7: 3-phosphoshikimate 1-carboxyvinyltransferase (EC 2.5.1.19). Genes: aroA (AQ490_10320, A0A0T6LLX7)
  3-phosphoshikimate + phosphoenolpyruvate = 5-O-(1-carboxyvinyl)-3-phosphoshikimate + phosphate [RHEA:21256]
Step 7 of 7: chorismate synthase (EC 4.2.3.5). Genes: aroC (AQ490_14855, A0A0T6LW48)
  5-O-(1-carboxyvinyl)-3-phosphoshikimate = chorismate + phosphate [RHEA:21020]
